A KEGG organism pathway
Organism: Methanobacterium congolense (Prokaryotes > Archaea > Methanobacteriota > Methanobacterium)
The steps and any description are KEGG's general ones. This genome's genes are matched to them by orthology.

[Reaction sequence 1]
1. D-Fructose 6-phosphate <=> D-arabino-Hex-3-ulose 6-phosphate. D-arabino-Hex-3-ulose 6-phosphate <=> D-Fructose 6-phosphate (R05339, EC 5.3.1.27). Catalysed by 6-phospho-3-hexuloisomerase: MCBB_0119, MCBB_1608.
2. D-arabino-Hex-3-ulose 6-phosphate <=> D-Ribulose 5-phosphate. D-Ribulose 5-phosphate + Formaldehyde <=> D-arabino-Hex-3-ulose 6-phosphate (R05338, EC 4.1.2.43). Catalysed by bifunctional enzyme Fae/Hps: fae-hps_1 (MCBB_0021).
3. D-Ribulose 5-phosphate <=> D-Ribose 5-phosphate. D-Ribose 5-phosphate <=> D-Ribulose 5-phosphate (R01056, EC 5.3.1.6). Catalysed by ribose 5-phosphate isomerase A: rpiA (MCBB_1174).

[Further reactions]
- D-Fructose 1,6-bisphosphate <=> D-Glyceraldehyde 3-phosphate. D-Fructose 1,6-bisphosphate <=> Glycerone phosphate + D-Glyceraldehyde 3-phosphate (R01068, EC 4.1.2.13). Catalysed by fructose 1,6-bisphosphate aldolase/phosphatase: MCBB_1644; fructose-bisphosphate aldolase / 2-amino-3,7-dideoxy-D-threo-hept-6-ulosonate synthase: aroA' (MCBB_0939).
- D-Ribose 5-phosphate <=> 5-Phospho-alpha-D-ribose 1-diphosphate. ATP + D-Ribose 5-phosphate <=> AMP + 5-Phospho-alpha-D-ribose 1-diphosphate (R01049, EC 2.7.6.1). Catalysed by ribose-phosphate pyrophosphokinase: prs (MCBB_0452).
- D-Fructose 1,6-bisphosphate => D-Fructose 6-phosphate. D-Fructose 1,6-bisphosphate + H2O <=> D-Fructose 6-phosphate + Orthophosphate (R00762, EC 3.1.3.11). Catalysed by fructose 1,6-bisphosphate aldolase/phosphatase: MCBB_1644.
- alpha-D-Ribose 1-phosphate <=> D-Ribose 5-phosphate (R01057, EC 5.4.2.2). Catalysed by phosphomannomutase / phosphoglucomutase: MCBB_0186, glmM_3 (MCBB_1474).
- 2-Deoxy-D-ribose 5-phosphate <=> D-Glyceraldehyde 3-phosphate. 2-Deoxy-D-ribose 5-phosphate <=> D-Glyceraldehyde 3-phosphate + Acetaldehyde (R01066, EC 4.1.2.4). Catalysed by deoxyribose-phosphate aldolase: deoC (MCBB_0724).

This pathway is Pentose phosphate pathway - Methanobacterium congolense.
KEGG pathway mcub00030
Class: Metabolism > Carbohydrate metabolism

[Modules complete in this genome]
- PRPP biosynthesis, ribose-5P => PRPP (M00005)
- Pentose phosphate pathway, archaea, fructose-6P => ribose-5P (M00580)
